# Carbohydrate metabolism > plastidial glycolysis > phosphoglycerate kinase

Organism: Lactuca sativa
Source: MapMan bin assignment (PLAZA 5.0)

Genes assigned to this bin (1):
- Lsat_1_v5_gn_7_69401

Identifier: 3.12.5
Parent bin: Carbohydrate metabolism > plastidial glycolysis
